Protein biosynthesis > ribosome biogenesis > large ribosomal subunit (LSU) > LSU proteome > component RPP2
Carpinus fangiana, MapMan bin assignment (PLAZA 5.0)

Identifier: 17.1.2.1.47
Parent bin: Protein biosynthesis > ribosome biogenesis > large ribosomal subunit (LSU) > LSU proteome

Genes assigned to this bin (2):
- Cfa010059
- Cfa011249
